# Butanoate metabolism - Hyphococcus formosus
KEGG pathway hfo00650
Organism: Hyphococcus formosus (Prokaryotes > Bacteria > Alphaproteobacteria > Hyphococcus)
The steps and any description are KEGG's general ones. This genome's genes are matched to them by orthology.
Only part of this genome's gene assignments is listed here.
Class: Metabolism > Carbohydrate metabolism

Reactions
Acetyl-CoA <=> Acetoacetyl-CoA. 2 Acetyl-CoA <=> CoA + Acetoacetyl-CoA (R00238, EC 2.3.1.9). Catalysed by acetyl-CoA C-acetyltransferase: ABFZ83_03320.
4-Aminobutanoate <=> Succinate semialdehyde. 4-Aminobutanoate + 2-Oxoglutarate <=> Succinate semialdehyde + L-Glutamate (R01648, EC 2.6.1.19). Catalysed by 4-aminobutyrate aminotransferase: gabT (ABFZ83_03815); 4-aminobutyrate aminotransferase / (S)-3-amino-2-methylpropionate transaminase / 5-aminovalerate transaminase: gabT (ABFZ83_07340).
Succinate <=> Fumarate. Quinone + Succinate <=> Hydroquinone + Fumarate (R02164, EC 1.3.5.1). Catalysed by succinate dehydrogenase flavoprotein subunit: sdhA (ABFZ83_13055); succinate dehydrogenase cytochrome b subunit: sdhC (ABFZ83_13065); succinate dehydrogenase membrane anchor subunit: sdhD (ABFZ83_13060).
Pyruvate => (S)-2-Acetolactate. (S)-2-Acetolactate + CO2 <=> 2 Pyruvate (R00226, EC 2.2.1.6). Catalysed by acetolactate synthase I/II/III large subunit: ABFZ83_03005; acetolactate synthase I/III small subunit: ilvN (ABFZ83_03010).
Crotonoyl-CoA <=> (S)-3-Hydroxybutanoyl-CoA. (S)-3-Hydroxybutanoyl-CoA <=> Crotonoyl-CoA + H2O (R03026, EC 4.2.1.17). Catalysed by 3-hydroxyacyl-CoA dehydrogenase / enoyl-CoA hydratase / 3-hydroxybutyryl-CoA epimerase: ABFZ83_05200.
(S)-3-Hydroxybutanoyl-CoA <=> Acetoacetyl-CoA. (S)-3-Hydroxybutanoyl-CoA + NAD+ <=> Acetoacetyl-CoA + NADH + H+ (R01975, EC 1.1.1.35). Catalysed by 3-hydroxyacyl-CoA dehydrogenase / enoyl-CoA hydratase / 3-hydroxybutyryl-CoA epimerase: ABFZ83_05200.
(S)-3-Hydroxybutanoyl-CoA <=> (R)-3-Hydroxybutanoyl-CoA (R03276, EC 5.1.2.3). Catalysed by 3-hydroxyacyl-CoA dehydrogenase / enoyl-CoA hydratase / 3-hydroxybutyryl-CoA epimerase: ABFZ83_05200.
Poly-beta-hydroxybutyrate <=> (R)-3-((R)-3-Hydroxybutanoyloxy)butanoate. Poly-beta-hydroxybutyrate + H2O <=> Poly[(R)-3-hydroxybutanoate]x + (R)-3-((R)-3-Hydroxybutanoyloxy)butanoate (R05118, EC 3.1.1.75). Catalysed by poly(3-hydroxybutyrate) depolymerase: phaZ (ABFZ83_13500).
